A KEGG organism pathway
Organism: Deinococcus radiopugnans (Prokaryotes > Bacteria > Deinococcota > Deinococcus)
Genes are placed on KEGG's reference pathway by orthology. The organism may not use every step.

Reaction sequence 1:
1. Sulfate <=> Adenylyl sulfate. ATP + Sulfate <=> Diphosphate + Adenylyl sulfate (R00529, EC 2.7.7.4). Catalysed by sulfate adenylyltransferase: sat (QR90_02490).
2. Adenylyl sulfate => 3'-Phosphoadenylyl sulfate. ATP + Adenylyl sulfate <=> ADP + 3'-Phosphoadenylyl sulfate (R00509, EC 2.7.1.25). Catalysed by adenylylsulfate kinase: QR90_02500.
3. 3'-Phosphoadenylyl sulfate => Sulfite. Thioredoxin + 3'-Phosphoadenylyl sulfate <=> Thioredoxin disulfide + Sulfite + Adenosine 3',5'-bisphosphate (R02021, EC 1.8.4.8). Catalysed by phosphoadenosine phosphosulfate reductase: QR90_02495.
4. Sulfite <=> Hydrogen sulfide. Hydrogen sulfide + 6 Oxidized ferredoxin + 3 H2O <=> Sulfite + 6 Reduced ferredoxin + 6 H+ (R00859, EC 1.8.7.1). Catalysed by sulfite reductase (ferredoxin): QR90_02505.

Further reactions:
  3-(Methylthio)propanoyl-CoA => 3-(Methylthio)acryloyl-CoA. 3-(Methylthio)propanoyl-CoA + Acceptor <=> 3-(Methylthio)acryloyl-CoA + Reduced acceptor (R11130, EC 1.3.99.41). Catalysed by 3-(methylsulfanyl)propanoyl-CoA dehydrogenase: QR90_16255.
  O-Acetyl-L-serine + Hydrogen sulfide => L-Cysteine. O-Acetyl-L-serine + Hydrogen sulfide <=> L-Cysteine + Acetate (R00897, EC 2.5.1.47). Catalysed by cysteine synthase: QR90_16190.
  Thiosulfate => Tetrathionate. 2 Thiosulfate + Decylubiquinone <=> Tetrathionate + Decylubiquinol (R07177, EC 1.8.5.2). Catalysed by thiosulfate dehydrogenase (quinone) large subunit: QR90_11035.
  3'-Phosphoadenylyl sulfate => Adenylyl sulfate. 3'-Phosphoadenylyl sulfate + H2O <=> Adenylyl sulfate + Orthophosphate (R00508, EC 3.1.3.7). Catalysed by bifunctional oligoribonuclease and PAP phosphatase NrnA: QR90_13720.
  Thiosulfate => Sulfite. Thiosulfate + Cyanide ion <=> Sulfite + Thiocyanate (R01931, EC 2.8.1.1). Catalysed by thiosulfate/3-mercaptopyruvate sulfurtransferase: QR90_03075, QR90_14130.
  L-Homoserine => O-Succinyl-L-homoserine. Succinyl-CoA + L-Homoserine <=> CoA + O-Succinyl-L-homoserine (R01777, EC 2.3.1.46). Catalysed by homoserine O-acetyltransferase/O-succinyltransferase: QR90_03755.
  Alkanesulfonate => Sulfite. Alkanesulfonate + Reduced FMN + Oxygen <=> Aldehyde + FMN + Sulfite + H2O (R07210, EC 1.14.14.5). Catalysed by alkanesulfonate monooxygenase: QR90_10665.
  Methanesulfonic acid => Sulfite. Methanesulfonic acid + Reduced FMN + Oxygen <=> FMN + Sulfite + H2O + Formaldehyde (R10206, EC 1.14.14.34, 1.14.14.5). Catalysed by alkanesulfonate monooxygenase: QR90_10665.

This pathway is Sulfur metabolism - Deinococcus radiopugnans.
KEGG pathway dsw00920
Class: Metabolism > Energy metabolism

Modules complete in this genome:
  Assimilatory sulfate reduction, sulfate => H2S (M00176)
